A KEGG organism pathway
Organism: Methanosarcina thermophila TM-1 (Prokaryotes > Archaea > Methanobacteriota > Methanosarcina)
The steps and any description are KEGG's general ones. This genome's genes are matched to them by orthology.

## Reactions
  L-Tyrosine => L-Tyrosyl-tRNA(Tyr). ATP + L-Tyrosine + tRNA(Tyr) <=> AMP + Diphosphate + L-Tyrosyl-tRNA(Tyr) (R02918, EC 6.1.1.1). Catalysed by tyrosyl-tRNA synthetase: MSTHT_1286.
  L-Alanine => L-Alanyl-tRNA. ATP + L-Alanine + tRNA(Ala) <=> AMP + Diphosphate + L-Alanyl-tRNA (R03038, EC 6.1.1.7). Catalysed by alanyl-tRNA synthetase: MSTHT_1960.
  L-Arginine => L-Arginyl-tRNA(Arg). ATP + L-Arginine + tRNA(Arg) <=> AMP + Diphosphate + L-Arginyl-tRNA(Arg) (R03646, EC 6.1.1.19). Catalysed by arginyl-tRNA synthetase: MSTHT_1851.
  L-Aspartate => L-Aspartyl-tRNA(Asn). ATP + L-Aspartate + tRNA(Asn) <=> AMP + Diphosphate + L-Aspartyl-tRNA(Asn) (R03647, EC 6.1.1.23). Catalysed by nondiscriminating aspartyl-tRNA synthetase: MSTHT_0766.
  L-Asparaginyl-tRNA(Asn) => L-Aspartyl-tRNA(Asn). L-Asparaginyl-tRNA(Asn) + L-Glutamate + Orthophosphate + ADP <=> L-Aspartyl-tRNA(Asn) + L-Glutamine + ATP + H2O (R04212, EC 6.3.5.6). Catalysed by aspartyl-tRNA(Asn)/glutamyl-tRNA(Gln) amidotransferase subunit A: MSTHT_1653; aspartyl-tRNA(Asn)/glutamyl-tRNA(Gln) amidotransferase subunit B: MSTHT_1652; aspartyl-tRNA(Asn)/glutamyl-tRNA(Gln) amidotransferase subunit C: MSTHT_1654.
  L-Cysteine => L-Cysteinyl-tRNA(Cys). ATP + L-Cysteine + tRNA(Cys) <=> AMP + Diphosphate + L-Cysteinyl-tRNA(Cys) (R03650, EC 6.1.1.16). Catalysed by cysteinyl-tRNA synthetase: MSTHT_1377.
  Glutaminyl-tRNA => L-Glutamyl-tRNA(Gln). Glutaminyl-tRNA + L-Glutamate + Orthophosphate + ADP <=> L-Glutamyl-tRNA(Gln) + L-Glutamine + ATP + H2O (R03905, EC 6.3.5.7). Catalysed by aspartyl-tRNA(Asn)/glutamyl-tRNA(Gln) amidotransferase subunit A: MSTHT_1653; aspartyl-tRNA(Asn)/glutamyl-tRNA(Gln) amidotransferase subunit B: MSTHT_1652; aspartyl-tRNA(Asn)/glutamyl-tRNA(Gln) amidotransferase subunit C: MSTHT_1654; glutamyl-tRNA(Gln) amidotransferase subunit E: MSTHT_0379; glutamyl-tRNA(Gln) amidotransferase subunit D: MSTHT_0971.
  Glycine => Glycyl-tRNA(Gly). ATP + Glycine + tRNA(Gly) <=> AMP + Diphosphate + Glycyl-tRNA(Gly) (R03654, EC 6.1.1.14). Catalysed by glycyl-tRNA synthetase: MSTHT_1887.
  L-Histidine => L-Histidyl-tRNA(His). ATP + L-Histidine + tRNA(His) <=> AMP + Diphosphate + L-Histidyl-tRNA(His) (R03655, EC 6.1.1.21). Catalysed by histidyl-tRNA synthetase: MSTHT_1349.
  L-Isoleucine => L-Isoleucyl-tRNA(Ile). ATP + L-Isoleucine + tRNA(Ile) <=> AMP + Diphosphate + L-Isoleucyl-tRNA(Ile) (R03656, EC 6.1.1.5). Catalysed by isoleucyl-tRNA synthetase: MSTHT_0752.
  L-Leucine => L-Leucyl-tRNA. ATP + L-Leucine + tRNA(Leu) <=> AMP + Diphosphate + L-Leucyl-tRNA (R03657, EC 6.1.1.4). Catalysed by leucyl-tRNA synthetase: MSTHT_2554.
  L-Lysine => L-Lysyl-tRNA. ATP + L-Lysine + tRNA(Lys) <=> AMP + Diphosphate + L-Lysyl-tRNA (R03658, EC 6.1.1.6). Catalysed by lysyl-tRNA synthetase, class I: MSTHT_2069; lysyl-tRNA synthetase, class II: MSTHT_1371.
  L-Methionine => L-Methionyl-tRNA. ATP + L-Methionine + tRNA(Met) <=> AMP + Diphosphate + L-Methionyl-tRNA (R03659, EC 6.1.1.10). Catalysed by methionyl-tRNA synthetase: MSTHT_1487.
  L-Phenylalanine => L-Phenylalanyl-tRNA(Phe). ATP + L-Phenylalanine + tRNA(Phe) <=> AMP + Diphosphate + L-Phenylalanyl-tRNA(Phe) (R03660, EC 6.1.1.20). Catalysed by phenylalanyl-tRNA synthetase alpha chain: MSTHT_1949; phenylalanyl-tRNA synthetase beta chain: MSTHT_0817.
  L-Proline => L-Prolyl-tRNA(Pro). ATP + L-Proline + tRNA(Pro) <=> AMP + Diphosphate + L-Prolyl-tRNA(Pro) (R03661, EC 6.1.1.15). Catalysed by prolyl-tRNA synthetase: MSTHT_2317.
  L-Serine => L-Seryl-tRNA(Ser). ATP + L-Serine + tRNA(Ser) <=> AMP + Diphosphate + L-Seryl-tRNA(Ser) (R03662, EC 6.1.1.11). Catalysed by seryl-tRNA synthetase: MSTHT_0072.
  L-Threonine => L-Threonyl-tRNA(Thr). ATP + L-Threonine + tRNA(Thr) <=> AMP + Diphosphate + L-Threonyl-tRNA(Thr) (R03663, EC 6.1.1.3). Catalysed by threonyl-tRNA synthetase: MSTHT_0355.
  L-Tryptophan => L-Tryptophanyl-tRNA(Trp). ATP + L-Tryptophan + tRNA(Trp) <=> AMP + Diphosphate + L-Tryptophanyl-tRNA(Trp) (R03664, EC 6.1.1.2). Catalysed by tryptophanyl-tRNA synthetase: MSTHT_1950.
  L-Valine => L-Valyl-tRNA(Val). ATP + L-Valine + tRNA(Val) <=> AMP + Diphosphate + L-Valyl-tRNA(Val) (R03665, EC 6.1.1.9). Catalysed by valyl-tRNA synthetase: MSTHT_2529.
  L-Aspartate => L-Aspartyl-tRNA(Asp). tRNA(Asp) + L-Aspartate + ATP <=> L-Aspartyl-tRNA(Asp) + Diphosphate + AMP (R05577, EC 6.1.1.23). Catalysed by nondiscriminating aspartyl-tRNA synthetase: MSTHT_0766.
  L-Glutamate => L-Glutamyl-tRNA(Glu). tRNA(Glu) + L-Glutamate + ATP <=> L-Glutamyl-tRNA(Glu) + Diphosphate + AMP (R05578, EC 6.1.1.17). Catalysed by glutamyl-tRNA synthetase: MSTHT_2099.
  L-Serine => L-Seryl-tRNA(Sec). ATP + L-Serine + tRNA(Sec) <=> AMP + Diphosphate + L-Seryl-tRNA(Sec) (R08218, EC 6.1.1.11). Catalysed by seryl-tRNA synthetase: MSTHT_0072.
  O-Phospho-L-serine => O-Phosphoseryl-tRNA(Cys). O-Phospho-L-serine + tRNA(Cys) + ATP <=> O-Phosphoseryl-tRNA(Cys) + Diphosphate + AMP (R08576, EC 6.1.1.27). Catalysed by O-phosphoseryl-tRNA synthetase: MSTHT_1883.
  O-Phosphoseryl-tRNA(Cys) => L-Cysteinyl-tRNA(Cys). O-Phosphoseryl-tRNA(Cys) + Hydrogen sulfide <=> L-Cysteinyl-tRNA(Cys) + Orthophosphate (R08577, EC 2.5.1.73). Catalysed by Sep-tRNA:Cys-tRNA synthetase: MSTHT_1396, MSTHT_0797.
  L-Pyrrolysine => L-Pyrrolysyl-tRNA(Pyl). ATP + L-Pyrrolysine + tRNA(Pyl) <=> AMP + Diphosphate + L-Pyrrolysyl-tRNA(Pyl) (R08578, EC 6.1.1.26). Catalysed by pyrrolysyl-tRNA synthetase: MSTHT_1934.

## Other genes on the map
  MSTHT_2605: tRNA-Ala [K14218]
  MSTHT_2575: tRNA-Ala [K14218]
  MSTHT_2625: tRNA-Ala [K14218]
  MSTHT_2596: tRNA-Arg [K14219]
  MSTHT_2583: tRNA-Arg [K14219]
  MSTHT_2624: tRNA-Arg [K14219]
  MSTHT_2597: tRNA-Arg [K14219]
  MSTHT_2598: tRNA-Arg [K14219]
  MSTHT_2621: tRNA-Asn [K14220]
  MSTHT_2623: tRNA-Asn [K14220]
  MSTHT_2608: tRNA-Asp [K14221]
  MSTHT_2581: tRNA-Cys [K14222]
  MSTHT_2578: tRNA-Cys [K14222]
  MSTHT_2602: tRNA-Cys [K14222]
  MSTHT_2601: tRNA-Cys [K14222]
  MSTHT_2584: tRNA-Cys [K14222]
  MSTHT_2580: tRNA-Gln [K14223]
  MSTHT_2599: tRNA-Gln [K14223]
  MSTHT_2576: tRNA-Glu [K14224]
  MSTHT_2577: tRNA-Glu [K14224]
  MSTHT_2617: tRNA-Glu [K14224]
  MSTHT_2593: tRNA-Gly [K14225]
  MSTHT_2563: tRNA-Gly [K14225]
  MSTHT_2568: tRNA-Gly [K14225]
  MSTHT_2571: tRNA-Gly [K14225]
  MSTHT_2619: tRNA-Gly [K14225]
  MSTHT_2562: tRNA-His [K14226]
  MSTHT_2626: tRNA-Ile [K14227]
  MSTHT_2627: tRNA-Ile [K14227]
  MSTHT_2579: tRNA-Leu [K14228]
  MSTHT_2586: tRNA-Leu [K14228]
  MSTHT_2587: tRNA-Leu [K14228]
  MSTHT_2567: tRNA-Leu [K14228]
  MSTHT_2582: tRNA-Leu [K14228]
  MSTHT_2618: pseudogene [K14228]
  MSTHT_2607: tRNA-Lys [K14229]
  MSTHT_2585: tRNA-Lys [K14229]
  MSTHT_2592: tRNA-Met [K14230]
  MSTHT_2600: tRNA-Met [K14230]
  MSTHT_2622: tRNA-Met [K14230]
  MSTHT_2569: tRNA-Phe [K14231]
  MSTHT_2572: tRNA-Phe [K14231]
  MSTHT_2612: pseudogene [K14232]
  MSTHT_2613: tRNA-Pro [K14232]
  MSTHT_2594: pseudogene [K14232]
  MSTHT_2574: tRNA-Ser [K14233]
  MSTHT_2595: tRNA-Ser [K14233]
  MSTHT_2616: tRNA-Ser [K14233]
  MSTHT_2588: tRNA-Ser [K14233]
  MSTHT_2610: tRNA-Thr [K14234]
  MSTHT_2620: tRNA-Thr [K14234]
  MSTHT_2614: tRNA-Thr [K14234]
  MSTHT_2615: tRNA-Trp [K14235]
  MSTHT_2609: tRNA-Tyr [K14236]
  MSTHT_2561: tRNA-Val [K14237]
  MSTHT_2570: tRNA-Val [K14237]
  MSTHT_2573: tRNA-Val [K14237]
  MSTHT_2611: tRNA-Val [K14237]

The pathway described above: Aminoacyl-tRNA biosynthesis - Methanosarcina thermophila TM-1
KEGG pathway mthr00970
Class: Genetic Information Processing > Translation
